D-ribose degradation in Heyndrickxia oleronia

Class: Carbohydrate metabolism. Proteins placed by automatic annotation (unreviewed entries).

Sub-pathway: D-ribose 5-phosphate from beta-D-ribopyranose
Step 1 of 2: D-ribose pyranase (EC 5.4.99.62). Genes: rbsD (BWZ43_22365, A0A8E2LD25)
  beta-D-ribopyranose = beta-D-ribofuranose [RHEA:25432]
Step 2 of 2: ribokinase (EC 2.7.1.15). Genes: rbsK (BWZ43_22360, A0A8E2I3T5)
  D-ribose + ATP = D-ribose 5-phosphate + ADP + H(+) [RHEA:13697]
